DNA replication in Hymenobacter qilianensis

Class: Genetic information processing. Proteins placed by automatic annotation (unreviewed entries).

Member: ribonucleoside-diphosphate reductase (EC 1.17.4.1). Genes: H9L05_06190 (A0A7H0GY53), H9L05_06200 (A0A7H0GY55)
  a 2'-deoxyribonucleoside 5'-diphosphate + [thioredoxin]-disulfide + H2O = a ribonucleoside 5'-diphosphate + [thioredoxin]-dithiol [RHEA:23252]
